Organism: Brachypodium distachyon
Source: BrachyCyc Gramene table (computationally predicted pathway/genome database)

Steps:
1. (+)-dihydrokaempferol + NADPH + dioxygen => (+)-taxifolin + NADP+ + H2O (EC 1.14.13.21)
   enzyme: heme binding, encoded by BRADI3G22560, BRADI4G35890, BRADI3G42180, BRADI1G17180, BRADI1G68090, BRADI4G16560, BRADI2G41750, BRADI3G37820, BRADI3G35980, BRADI4G31710, BRADI1G24840, BRADI4G31720
   enzyme: oxidoreductase activity, acting on paired donors, with incorporation or reduction of molecular oxygen, reduced flavin or flavoprotein as one donor, and incorporation of one atom of oxygen, encoded by BRADI3G04750
2. (2S)-eriodictyol + dioxygen + 2-oxoglutarate => (+)-taxifolin + CO2 + succinate (EC 1.14.11.9)
   enzyme: oxidoreductase activity, encoded by BRADI3G42990, BRADI1G77040, BRADI4G11010, BRADI5G04340, BRADI1G37420
3. (+)-taxifolin + NADPH + 2 H+ => (2R,3S,4S)-leucocyanidin + NADP+ (EC 1.1.1.219)
   enzyme: coenzyme binding, encoded by BRADI1G33000, BRADI2G44480
   follows step 1
4. (+)-dihydrokaempferol + NADPH + H+ => (2R,3S,4S)-leucopelargonidin + NADP+ (EC 1.1.1.219)
   enzyme: coenzyme binding, encoded by BRADI1G33000, BRADI2G44480

Genes (20): BRADI3G22560, BRADI4G35890, BRADI3G42180, BRADI1G17180, BRADI1G68090, BRADI4G16560, BRADI2G41750, BRADI3G04750, BRADI3G37820, BRADI3G35980, BRADI4G31710, BRADI1G24840, BRADI4G31720, BRADI3G42990, BRADI1G77040, BRADI4G11010, BRADI5G04340, BRADI1G37420, BRADI1G33000, BRADI2G44480

This is the pathway leucopelargonidin and leucocyanidin biosynthesis

Identifier: PWY1F-823
Pathway class: Leucoanthocyanidin (flavan-3,4-diols) Biosynthesis
Linked pathways: proanthocyanidins biosynthesis from flavanols -> anthocyanin biosynthesis (pelargonidin 3-O-glucoside, cyanidin 3-O-glucoside); (2R,3S,4S)-leucocyanidin -> proanthocyanidins biosynthesis from flavanols -> anthocyanin biosynthesis (pelargonidin 3-O-glucoside, cyanidin 3-O-glucoside); (2R,3S,4S)-leucopelargonidin -> proanthocyanidins biosynthesis from flavanols -> anthocyanin biosynthesis (pelargonidin 3-O-glucoside, cyanidin 3-O-glucoside); (+)-dihydrokaempferol -> flavonoid biosynthesis; (2S)-naringenin -> flavonoid biosynthesis
Evidence in the reference record: experimental
References: PMID 12828368, 12435592, 15720617, 11402179, 11287230, 10504566, 10536025, 8223617, 8685272, 11030432

Summary (from the reference record of this pathway):
General background: Leucoanthocyanidins such as leucopelargonidin and leucocyanidin are colorless intermediates in the biosynthetic course to build up the corresponding colored anthocyanins (anthocyanin biosynthesis (pelargonidin 3-O-glucoside, cyanidin 3-O-glucoside)) [PMID 12828368]. Leucoanthocyanidins are compounds at a branch-point embedded in that metabolic sequence. They either can be oxidized to form anthocyanins or can be reduced to serve as precursors for catechins and proanthocyanins (proanthocyanidins biosynthesis from flavanols) [PMID 12435592] [PMID 15720617]. As such leucoanthocyanidins represent an important regulatory point to feed a range of flavonoid subclasses of diverse biological properties [PMID 11402179]. Flavonoids are extensively modified by a number of reactions such as hydroxylation, methylation, glycosylation and acylation. The hydroxylation of the flavonoid B-ring at the 3',4' or 5' position leads to a variety of flavonoids contributing to different colors of flowers and seeds [PMID 11287230]. The monohydroxylated leucopelargonidin and the dihydroxylated leucocyanidin give rise to anthocyanins adding red/pink colors to a broad variety of plants, including Arabidopsis thaliana [PMID 10504566] [PMID 10536025]. About the pathway: Leucopelargonidin and leucocyanidin derive from dihydrokaempferol and dihydroquercetin, respectively which, in turn are either formed by a Fe2+/oxoglutarate-dependent hydroxylation of naringenin to generate dihydrokaempferol and eriodictyol to make dihydroquercetin [PMID 8223617] [PMID 8685272] or a cytochrome P450-dependent monooxygenase (flavonoid 3'hydroxylase) which hydroxylates dihydrokaempferol to form dihydroquercetin [PMID 11030432]. The discernible step in the biosynthetic route towards leucoanthocyanidins is the stereospecific reduction of (2R,3R)-dihydroflavonols carried out by dihydroflavonol 4-reductase. The enzyme exhibits a pronounced substrate specificity which determines a visible pattern of anthocyanins, catechins and proanthocyanidins indicative for certain species [PMID 12435592]. The lack of the B-ring modifying enzyme flavonoid 3',5'-hydroxylase catalyzing the formation of 3',4',5'-pentahydroxylated compounds and derivatives thereof (e.g. dihydromyricetin) in Arabidopsis [PMID 10536025] prevents the biosynthesis of the glucosylated anthocyanidins delphinidin, petunidin and malvidin, contributing to the blue/violet colors in plants (compare leucodelphinidin biosynthesis).
